L-methionine biosynthesis via salvage pathway in Methyloligella halotolerans

Class: Amino-acid biosynthesis. Proteins placed by automatic annotation (unreviewed entries).

Sub-pathway: S-methyl-5-thio-alpha-D-ribose 1-phosphate from S-methyl-5'-thioadenosine (phosphorylase route)
Step 1 of 1: S-methyl-5'-thioadenosine phosphorylase (EC 2.4.2.28). Genes: mtnP (A7A08_02260, A0A1E2RXL8)
  S-methyl-5'-thioadenosine + phosphate = 5-(methylsulfanyl)-alpha-D-ribose 1-phosphate + adenine [RHEA:11852]

Sub-pathway: L-methionine from S-methyl-5-thio-alpha-D-ribose 1-phosphate
Step 1 of 6: S-methyl-5-thioribose-1-phosphate isomerase (EC 5.3.1.23). Genes: mtnA (A7A08_02258, A0A1E2RXL0)
  5-(methylsulfanyl)-alpha-D-ribose 1-phosphate = 5-(methylsulfanyl)-D-ribulose 1-phosphate [RHEA:19989]
  5-deoxy-alpha-D-ribose 1-phosphate = 5-deoxy-D-ribulose 1-phosphate [RHEA:61296]
